Organism: Saccharomyces cerevisiae

Inferred computationally, by protein orthology, from the curated human pathway; names of forms and residue numbers follow that pathway's proteins.

Steps:

Step 1. Oxidation of abacavir to abacavir 5'-carboxylate
Equation: abacavir + 2 NAD -> 2 H+ + xenobiotic + 2 NADH
Location: cytosol
Catalyst: ADH1A:2Zn2+ dimer, alcohol dehydrogenase (NAD+) activity (EC 1.1.1.1)
Where:
  abacavir = abacavir [Guide to Pharmacology:11152]
  xenobiotic = abacavir 5'-carboxylic acid
  ADH1A:2Zn2+ dimer = complex of 4 Zn2+, 2 ADH1A (SFA1)
PMID: 12399160

Genes (1): SFA1

These steps make up the pathway: Abacavir metabolism
Reactome R-SCE-2161541; GO: xenobiotic metabolic process (GO:0006805)

Part of: Abacavir ADME

PMID: 18479171